Gluconeogenesis in Thermoflexus hugenholtzii JAD2

Class: Carbohydrate biosynthesis. Proteins placed by automatic annotation (unreviewed entries).

Member: fructose-bisphosphatase (EC 3.1.3.11); fructose-bisphosphate aldolase (EC 4.1.2.13). Genes: fbp (SAMN02746019_00015390, A0A212RAU0)
  beta-D-fructose 1,6-bisphosphate + H2O = beta-D-fructose 6-phosphate + phosphate [RHEA:11064]
  beta-D-fructose 1,6-bisphosphate = D-glyceraldehyde 3-phosphate + dihydroxyacetone phosphate [RHEA:14729]
Member: triose-phosphate isomerase (EC 5.3.1.1). Genes: tpiA (SAMN02746019_00010430, A0A212R543)
  D-glyceraldehyde 3-phosphate = dihydroxyacetone phosphate [RHEA:18585]
